# Sulfur relay system - Pseudoalteromonas distincta
KEGG pathway pdv04122
Organism: Pseudoalteromonas distincta (Prokaryotes > Bacteria > other Gammaproteobacteria > Pseudoalteromonas)
Derived from the reference map by orthology, which does not show that the pathway is active here.
Class: Genetic Information Processing > Folding, sorting and degradation

Interactions and regulation (reference wiring, genes placed by orthology)
  FFU37_00860 [iscS]/FFU37_09230 [iscS] activates FFU37_13125 [TST].
  FFU37_00860 [iscS]/FFU37_09230 [iscS] activates tusA.
  tusA activates tusD.
  tusD activates tusC and tusE.
  tusE activates mnmA by binding.
  FFU37_08075 [moaD] binds moeB/FFU37_01325 [moeB].
  FFU37_08075 [moaD] activates moaE.
  FFU37_00860 [iscS]/FFU37_09230 [iscS] activates moeB/FFU37_01325 [moeB].
  FFU37_07460 [tusB] activates tusC.
  FFU37_00860 [iscS]/FFU37_09230 [iscS] activates thiI.

Genes
  FFU37_00860: IscS subfamily cysteine desulfurase [K04487; EC 2.8.1.7]
  FFU37_09230: aminotransferase class V-fold PLP-dependent enzyme [K04487; EC 2.8.1.7]
  FFU37_13125: sulfurtransferase [K01011; EC 2.8.1.1, 2.8.1.2]
  tusA (FFU37_15485): sulfurtransferase TusA [K04085; EC 2.8.1.-]
  FFU37_07460: tRNA 2-thiouridine-synthesizing protein [K07237]
  tusC (FFU37_07455): sulfurtransferase complex subunit TusC [K07236]
  tusD (FFU37_07450): sulfurtransferase complex subunit TusD [K07235; EC 2.8.1.-]
  tusE (FFU37_07465): TusE/DsrC/DsvC family sulfur relay protein [K11179; EC 2.8.1.-]
  mnmA (FFU37_07480): tRNA 2-thiouridine(34) synthase MnmA [K00566; EC 2.8.1.13]
  moaE (FFU37_08070): molybdopterin synthase catalytic subunit MoaE [K03635; EC 2.8.1.12]
  moaA (FFU37_08095): GTP 3',8-cyclase MoaA [K03639; EC 4.1.99.22]
  moaA (FFU37_19830): GTP 3',8-cyclase MoaA [K03639; EC 4.1.99.22]
  FFU37_08075: MoaD/ThiS family protein [K03636]
  FFU37_01325: HesA/MoeB/ThiF family protein [K21029; EC 2.7.7.80]
  moeB (FFU37_08125): molybdopterin-synthase adenylyltransferase MoeB [K21029; EC 2.7.7.80]
  moaC (FFU37_08080): cyclic pyranopterin monophosphate synthase MoaC [K03637; EC 4.6.1.17]
  moaB (FFU37_08085): molybdenum cofactor biosynthesis protein B [K03638; EC 2.7.7.75]
  thiI (FFU37_02635): tRNA 4-thiouridine(8) synthase ThiI [K03151; EC 2.8.1.4]
  thiS (FFU37_01310): sulfur carrier protein ThiS [K03154]
